Organism: Bifidobacterium [indicum] DSM 20214 = LMG 11587. Proteins placed by automatic annotation (unreviewed entries).

Member: tRNA (guanine(46)-N(7))-methyltransferase (EC 2.1.1.33). Genes: trmB (BINDI_1013, A0A087VVG6)
  guanosine(46) in tRNA + S-adenosyl-L-methionine = N(7)-methylguanosine(46) in tRNA + S-adenosyl-L-homocysteine [RHEA:42708]

Pathway: N(7)-methylguanine-tRNA biosynthesis (trna modification) in Bifidobacterium [indicum] DSM 20214 = LMG 11587.
